EMBL GEMs Marinomonas spartinae CECT 8886: Murein Biosynthesis
Organism: Marinomonas spartinae CECT 8886
11 reactions and 7 genes.
The model file names no subsystems; reactions are grouped by the subsystem or pathway that their identifiers have in BiGG, VMH, KEGG or MetaCyc, so a group may be only a fragment of its pathway.

1. Murein D,D-carboxypeptidase (murein5p3p) (periplasm) (MDDCP5pp), EC 3.4.16.4
   H2O + Two linked disacharide pentapeptide and tripeptide murein units (uncrosslinked, middle of chain) -> D-Alanine + Two linked disacharide tetrapeptide and tripeptide murein units (uncrosslinked, middle of chain)  (periplasm)
   Genes: WP_067016617.1

2. Murein L,D-carboxypeptidase (murein4p3p) (periplasm) (MLDCP2Bpp), EC 3.4.17.13
   H2O + Two linked disacharide tetrapeptide and tripeptide murein units (uncrosslinked, middle of chain) -> D-Alanine + Two linked disacharide tripeptide murein units (uncrosslinked, middle of chain)  (periplasm)

3. Murein polymerizing transglycosylase (MPTG)
   2 Undecaprenyl-diphospho-N-acetylmuramoyl-(N-acetylglucosamine)-L-ala-D-glu-meso-2,6-diaminopimeloyl-D-ala-D-ala [cytosol] -> 2 H+ [cytosol] + 2 Undecaprenyl diphosphate [cytosol] + Two linked disacharide pentapeptide murein units (uncrosslinked, middle of chain) [periplasm]
   Genes: WP_067014507.1 or WP_067018951.1 or (WP_067014507.1 and WP_083201061.1) or (WP_067018951.1 and WP_083201061.1)

4. Murein crosslinking transpeptidase 1A:(A2pm->D-ala) (periplasm) (MCTP1App)
   Two linked disacharide pentapeptide murein units (uncrosslinked, middle of chain) -> D-Alanine + Two disacharide linked murein units, pentapeptide crosslinked tetrapeptide (A2pm->D-ala) (middle of chain)  (periplasm)
   Genes: WP_067014507.1 or WP_067014928.1 or WP_067016218.1 or WP_067018951.1

5. Murein D,D-carboxypeptidase (murein5px4p) (periplasm) (MDDCP1pp), EC 3.4.16.4
   H2O + Two disacharide linked murein units, pentapeptide crosslinked tetrapeptide (A2pm->D-ala) (middle of chain) -> D-Alanine + Two disacharide linked murein units, tetrapeptide corsslinked tetrapeptide (A2pm->D-ala) (middle of chain)  (periplasm)
   Genes: WP_067016617.1

6. Murein crosslinking transpeptidase 1B:(A2pm->A2pm) (periplasm) (MCTP1Bpp)
   Two linked disacharide pentapeptide murein units (uncrosslinked, middle of chain) -> D-Alanyl-D-alanine + Two disacharide linked murein units, pentapeptide corsslinked tripeptide (A2pm->A2pm) (middle of chain)  (periplasm)
   Genes: WP_067014507.1 or WP_067018951.1

7. Murein D,D-carboxypeptidase (murein5p5p) (periplasm) (MDDCP3pp), EC 3.4.16.4
   H2O + Two linked disacharide pentapeptide murein units (uncrosslinked, middle of chain) -> D-Alanine + Two linked disacharide pentapeptide and tetrapeptide murein units (uncrosslinked, middle of chain)  (periplasm)
   Genes: WP_067016617.1

8. Murein D,D-carboxypeptidase (murein5p4p) (periplasm) (MDDCP4pp), EC 3.4.16.4
   H2O + Two linked disacharide pentapeptide and tetrapeptide murein units (uncrosslinked, middle of chain) -> D-Alanine + Two linked disacharide tetrapeptide murein units (uncrosslinked, middle of chain)  (periplasm)
   Genes: WP_067016617.1

9. Murein polymerizing transglycosylase 2 (three linked units) (MPTG2)
   Undecaprenyl-diphospho-N-acetylmuramoyl-(N-acetylglucosamine)-L-ala-D-glu-meso-2,6-diaminopimeloyl-D-ala-D-ala [cytosol] + Two linked disacharide pentapeptide murein units (uncrosslinked, middle of chain) [periplasm] -> H+ [cytosol] + Undecaprenyl diphosphate [cytosol] + Three linked disacharide pentapeptide murein units (uncrosslinked, middle of chain) [periplasm]
   Genes: WP_067012211.1 or WP_067014507.1 or WP_067018951.1 or (WP_067014507.1 and WP_083201061.1) or (WP_067018951.1 and WP_083201061.1)

10. Murein crosslinking transpeptidase 1A:(A2pm->D-ala) (periplasm) (MCTP2App)
   Three linked disacharide pentapeptide murein units (uncrosslinked, middle of chain) -> 2 D-Alanine + Three disacharide linked murein units (pentapeptide crosslinked tetrapeptide (A2pm->D-ala) tetrapeptide corsslinked tetrapeptide (A2pm->D-ala)) (middle of chain)  (periplasm)
   Genes: WP_067014507.1 or WP_067014928.1 or WP_067016218.1 or WP_067018951.1

11. Murein D,D-carboxypeptidase (murein5px4px4p) (periplasm) (MDDCP2pp), EC 3.4.16.4
   H2O + Three disacharide linked murein units (pentapeptide crosslinked tetrapeptide (A2pm->D-ala) tetrapeptide corsslinked tetrapeptide (A2pm->D-ala)) (middle of chain) -> D-Alanine + Three disacharide linked murein units (tetrapeptide crosslinked tetrapeptide (A2pm->D-ala) & tetrapeptide corsslinked tetrapeptide (A2pm->D-ala)) (middle of chain)  (periplasm)
   Genes: WP_067016617.1

Genes: WP_067014507.1, WP_067014928.1, WP_067016218.1, WP_067018951.1, WP_067016617.1, WP_083201061.1, WP_067012211.1